Haecon_GEMv0.2 (haecon-GEM): Bile acid recycling
Organism: Haemonchus contortus
31 reactions and 4 genes.

1. MAR01875
   cholate [extracellular] + GSH [cytosol] + HCO3- [cytosol] <=> cholate [cytosol] + GSH [extracellular] + HCO3- [extracellular]
   Genes: V3C99_004581
   Evidence: PMID 11076394, 11076396, 14579113

2. MAR01880
   cholate [extracellular] + glutathionyl-leukotriene C4 [cytosol] + HCO3- [cytosol] <=> cholate [cytosol] + glutathionyl-leukotriene C4 [extracellular] + HCO3- [extracellular]
   Genes: V3C99_004581
   Evidence: PMID 11076394, 11076396, 14579113

3. MAR01881
   cholate [extracellular] + HCO3- [cytosol] + S-glutathionyl-2-4-dinitrobenzene [cytosol] <=> cholate [cytosol] + HCO3- [extracellular] + S-glutathionyl-2-4-dinitrobenzene [extracellular]
   Genes: V3C99_004581
   Evidence: PMID 11076394, 11076396, 14579113

4. MAR01882
   cholate [extracellular] + HCO3- [cytosol] + S-glutathionyl-ethacrynic acid [cytosol] <=> cholate [cytosol] + HCO3- [extracellular] + S-glutathionyl-ethacrynic acid [extracellular]
   Genes: V3C99_004581
   Evidence: PMID 11076394, 11076396, 14579113

5. MAR01876
   glycocholate [extracellular] + GSH [cytosol] + HCO3- [cytosol] <=> glycocholate [cytosol] + GSH [extracellular] + HCO3- [extracellular]
   Genes: V3C99_004581
   Evidence: PMID 11076394, 11076396, 14579113

6. MAR01868
   ATP [cytosol] + glycocholate [cytosol] + H2O [cytosol] => ADP [cytosol] + glycocholate [extracellular] + H+ [cytosol] + Pi [cytosol]
   Genes: V3C99_008832
   Evidence: PMID 12663868, 17404808, 11076396

7. MAR01862
   glycocholate [extracellular] + Na+ [extracellular] => glycocholate [cytosol] + Na+ [cytosol]
   Genes: V3C99_000669
   Evidence: PMID 15297262

8. MAR01883
   glutathionyl-leukotriene C4 [cytosol] + glycocholate [extracellular] + HCO3- [cytosol] <=> glutathionyl-leukotriene C4 [extracellular] + glycocholate [cytosol] + HCO3- [extracellular]
   Genes: V3C99_004581
   Evidence: PMID 11076394, 11076396, 14579113

9. MAR01886
   chenodiol [extracellular] + glutathionyl-leukotriene C4 [cytosol] + HCO3- [cytosol] <=> chenodiol [cytosol] + glutathionyl-leukotriene C4 [extracellular] + HCO3- [extracellular]
   Genes: V3C99_004581
   Evidence: PMID 11076394, 11076396, 14579113

10. MAR01853
   ATP [cytosol] + chenodiol [cytosol] + H2O [cytosol] => ADP [cytosol] + chenodiol [extracellular] + H+ [cytosol] + Pi [cytosol]
   Genes: V3C99_017265
   Evidence: PMID 14716480, 15209530, 15297262

11. MAR01864
   chenodiol [extracellular] + 2 Na+ [extracellular] => chenodiol [cytosol] + 2 Na+ [cytosol]
   Genes: V3C99_000669
   Evidence: PMID 11076396, 11819755, 17404808, 6384004

12. MAR01887
   chenodiol [extracellular] + HCO3- [cytosol] + S-glutathionyl-2-4-dinitrobenzene [cytosol] <=> chenodiol [cytosol] + HCO3- [extracellular] + S-glutathionyl-2-4-dinitrobenzene [extracellular]
   Genes: V3C99_004581
   Evidence: PMID 11076394, 11076396, 14579113

13. MAR01888
   chenodiol [extracellular] + HCO3- [cytosol] + S-glutathionyl-ethacrynic acid [cytosol] <=> chenodiol [cytosol] + HCO3- [extracellular] + S-glutathionyl-ethacrynic acid [extracellular]
   Genes: V3C99_004581
   Evidence: PMID 11076394, 11076396, 14579113

14. MAR01877
   GSH [cytosol] + HCO3- [cytosol] + taurocholate [extracellular] <=> GSH [extracellular] + HCO3- [extracellular] + taurocholate [cytosol]
   Genes: V3C99_004581
   Evidence: PMID 11076394, 11076396, 14579113

15. MAR01879
   GSH [cytosol] + HCO3- [cytosol] + taurochenodeoxycholate [extracellular] <=> GSH [extracellular] + HCO3- [extracellular] + taurochenodeoxycholate [cytosol]
   Genes: V3C99_004581
   Evidence: PMID 11076394, 11076396, 14579113

16. MAR01884
   glycocholate [extracellular] + HCO3- [cytosol] + S-glutathionyl-2-4-dinitrobenzene [cytosol] <=> glycocholate [cytosol] + HCO3- [extracellular] + S-glutathionyl-2-4-dinitrobenzene [extracellular]
   Genes: V3C99_004581
   Evidence: PMID 11076394, 11076396, 14579113

17. MAR01885
   glycocholate [extracellular] + HCO3- [cytosol] + S-glutathionyl-ethacrynic acid [cytosol] <=> glycocholate [cytosol] + HCO3- [extracellular] + S-glutathionyl-ethacrynic acid [extracellular]
   Genes: V3C99_004581
   Evidence: PMID 11076394, 11076396, 14579113

18. MAR01889
   glutathionyl-leukotriene C4 [cytosol] + HCO3- [cytosol] + taurocholate [extracellular] <=> glutathionyl-leukotriene C4 [extracellular] + HCO3- [extracellular] + taurocholate [cytosol]
   Genes: V3C99_004581
   Evidence: PMID 11076394, 11076396, 14579113

19. MAR01892
   glutathionyl-leukotriene C4 [cytosol] + HCO3- [cytosol] + taurochenodeoxycholate [extracellular] <=> glutathionyl-leukotriene C4 [extracellular] + HCO3- [extracellular] + taurochenodeoxycholate [cytosol]
   Genes: V3C99_004581
   Evidence: PMID 11076394, 11076396, 14579113

20. MAR01890
   HCO3- [cytosol] + S-glutathionyl-2-4-dinitrobenzene [cytosol] + taurocholate [extracellular] <=> HCO3- [extracellular] + S-glutathionyl-2-4-dinitrobenzene [extracellular] + taurocholate [cytosol]
   Genes: V3C99_004581
   Evidence: PMID 11076394, 11076396, 14579113

21. MAR01891
   HCO3- [cytosol] + S-glutathionyl-ethacrynic acid [cytosol] + taurocholate [extracellular] <=> HCO3- [extracellular] + S-glutathionyl-ethacrynic acid [extracellular] + taurocholate [cytosol]
   Genes: V3C99_004581
   Evidence: PMID 11076394, 11076396, 14579113

22. MAR01893
   HCO3- [cytosol] + S-glutathionyl-2-4-dinitrobenzene [cytosol] + taurochenodeoxycholate [extracellular] <=> HCO3- [extracellular] + S-glutathionyl-2-4-dinitrobenzene [extracellular] + taurochenodeoxycholate [cytosol]
   Genes: V3C99_004581
   Evidence: PMID 11076394, 11076396, 14579113

23. MAR01894
   HCO3- [cytosol] + S-glutathionyl-ethacrynic acid [cytosol] + taurochenodeoxycholate [extracellular] <=> HCO3- [extracellular] + S-glutathionyl-ethacrynic acid [extracellular] + taurochenodeoxycholate [cytosol]
   Genes: V3C99_004581
   Evidence: PMID 11076394, 11076396, 14579113

24. MAR01872
   ATP [cytosol] + H2O [cytosol] + taurochenodeoxycholate [cytosol] => ADP [cytosol] + H+ [cytosol] + Pi [cytosol] + taurochenodeoxycholate [extracellular]
   Genes: V3C99_008832
   Evidence: PMID 12663868, 17404808, 11076396

25. MAR01866
   2 Na+ [extracellular] + taurochenodeoxycholate [extracellular] => 2 Na+ [cytosol] + taurochenodeoxycholate [cytosol]
   Genes: V3C99_000669
   Evidence: PMID 11076396, 11819755, 17404808, 6384004

26. MAR01870
   ATP [cytosol] + H2O [cytosol] + taurocholate [cytosol] => ADP [cytosol] + H+ [cytosol] + Pi [cytosol] + taurocholate [extracellular]
   Genes: V3C99_008832
   Evidence: PMID 12663868, 17404808, 11076396

27. MAR01865
   2 Na+ [extracellular] + taurocholate [extracellular] => 2 Na+ [cytosol] + taurocholate [cytosol]
   Genes: V3C99_000669
   Evidence: PMID 11076396, 11819755, 17404808, 6384004

28. MAR01863
   glycocholate [extracellular] + 2 Na+ [extracellular] => glycocholate [cytosol] + 2 Na+ [cytosol]
   Genes: V3C99_000669
   Evidence: PMID 11076396, 11819755, 17404808, 6384004

29. MAR01896
   ATP [cytosol] + bilirubin-bisglucuronoside [cytosol] + H2O [cytosol] => ADP [cytosol] + bilirubin-bisglucuronoside [extracellular] + H+ [cytosol] + Pi [cytosol]
   Genes: V3C99_008832 or V3C99_017265
   Evidence: PMID 16983557, 16847695

30. MAR01867
   glycochenodeoxycholate [extracellular] + 2 Na+ [extracellular] => glycochenodeoxycholate [cytosol] + 2 Na+ [cytosol]
   Genes: V3C99_000669
   Evidence: PMID 11076396, 11819755, 17404808, 6384004

31. MAR01874
   ATP [cytosol] + glycochenodeoxycholate [cytosol] + H2O [cytosol] => ADP [cytosol] + glycochenodeoxycholate [extracellular] + H+ [cytosol] + Pi [cytosol]
   Genes: V3C99_008832
   Evidence: PMID 12663868, 17404808, 11076396